# Integrated stress response (ISR) signaling pathway - Mariprofundus ferrinatatus
KEGG pathway mfn04156
Organism: Mariprofundus ferrinatatus (Prokaryotes > Bacteria > other Pseudomonadota > Mariprofundus)
Genes are placed on KEGG's reference pathway by orthology. The organism may not use every step.
Class: Cellular Processes > Cell growth and death

[Genes]
* Ga0123462_0607: molecular chaperone HtpG [K04079]
* Ga0123462_0118: tRNA-Met [K14230]
* Ga0123462_0830: tRNA-Met [K14230]
* Ga0123462_1586: tRNA-Met [K14230]
* Ga0123462_1502: molecular chaperone DnaK [K04043]
* Ga0123462_1613: chaperonin GroEL [K04077; EC 5.6.1.7]
